Target: Map2k3
Organism: Mus musculus (translated from human by orthology)
Evidence: text mining, prediction, high-throughput screens or automatic expansion of pathway diagrams; not curated as such by hand
Identifier: O09110
Protein name: Dual specificity mitogen-activated protein kinase kinase 3

Text-mined or predicted regulation:
- Transcription factors without a cited paper, each regulates transcription of Map2k3: Ar, Cebpa, Ctcf, Egr1, Esr1, Ets1, Hnf4a, Mitf, Sox2, Spi1, Stat1, Tfap2c [PAZAR, DoRothEA confidence D]; Bhlhe22, E2f6, Elf1, Hmgn3, Klf1, Klf5, Max, Maz, Mnt, Mxi1, Myc, Mycn, Nfyb, Nr2f1, Prdm14, Snai2, Sox9, Sp1, Tbp, Tfap4, Usf1, Usf2, Zhx1, Zkscan1 [ReMap, DoRothEA confidence D]; Bhlhe40, Relb [ARACNe-GTEx, ReMap, DoRothEA confidence C]; Ebf1, Fosl2, Jund [ENCODE-proximal]; Fos [ENCODE-proximal, PAZAR, DoRothEA confidence D]; Nfe2, Rfx5 [HOCOMOCO, ReMap, DoRothEA confidence C]
- Phosphorylation at Ser218 by Pak1 [NCI-PID; PMID 11304531, 11309380, 14970210, 15677464, 7592586]; Taok3 [NCI-PID; PMID 17396146, 9786855]; Gadd45b [NCI-PID; PMID 11175814, 12213961]; Cdc42 [NCI-PID; PMID 11704645, 14724572]; Gadd45g [NCI-PID; PMID 11175814, 12213961]; Pkn1 [NCI-PID; PMID 11238375]; Map3k10 [NCI-PID; PMID 9639556]
- Phosphorylation at Thr222 by Pak1 [NCI-PID; PMID 11304531, 11309380, 14970210, 15677464, 7592586]; Taok2 [NCI-PID; PMID 17396146, 9786855]; Taok1 [NCI-PID; PMID 17396146, 9786855]; Taok3 [NCI-PID; PMID 17396146, 9786855]; Gadd45b [NCI-PID; PMID 11175814, 12213961]; Cdc42 [NCI-PID; PMID 11704645, 14724572]; Gadd45g [NCI-PID; PMID 11175814, 12213961]; Map3k5 [NCI-PID; PMID 8974401]; Pkn1 [NCI-PID; PMID 11238375]; Map3k10 [NCI-PID; PMID 9639556]